Organism: Daphnia magna. Proteins placed by automatic annotation (unreviewed entries).

Sub-pathway: pyridoxine 5'-phosphate from D-erythrose 4-phosphate
Step 3 of 5: phosphoserine transaminase (EC 2.6.1.52). Genes: APZ42_003220 (A0A164HQ62)
  O-phospho-L-serine + 2-oxoglutarate = 3-phosphooxypyruvate + L-glutamate [RHEA:14329]
Step 3 of 5: phosphoserine transaminase (EC 2.6.1.52). Genes: APZ42_021785 (A0A0P5ZAD7)
  O-phospho-L-serine + 2-oxoglutarate = 3-phosphooxypyruvate + L-glutamate [RHEA:14329]
  4-(phosphooxy)-L-threonine + 2-oxoglutarate = (R)-3-hydroxy-2-oxo-4-phosphooxybutanoate + L-glutamate [RHEA:16573]

Pathway: pyridoxine 5'-phosphate biosynthesis (cofactor biosynthesis) in Daphnia magna.
